# Lipid metabolism > glycerolipid biosynthesis > phosphatidylethanolamine > mitochondrial phosphatidylserine decarboxylation pathway > membrane juxtaposition-dependent route > MICOS complex > component Mic10

Organism: Asparagus officinalis
Source: MapMan bin assignment (PLAZA 5.0)

Genes assigned to this bin (2):
- evm.TU.AsparagusV1_Unassigned.15.V1.1
- evm.TU.AsparagusV1_02.617.V1.1

Identifier: 5.2.4.3.2.1.2
Parent bin: Lipid metabolism > glycerolipid biosynthesis > phosphatidylethanolamine > mitochondrial phosphatidylserine decarboxylation pathway > membrane juxtaposition-dependent route > MICOS complex
